Siroheme biosynthesis in Actinomadura pelletieri DSM 43383

Class: Porphyrin-containing compound metabolism. Proteins placed by automatic annotation (unreviewed entries).

Sub-pathway: sirohydrochlorin from precorrin-2
Step 1 of 1: precorrin-2 dehydrogenase (EC 1.3.1.76). Genes: BZB76_2575 (A0A495QUR6)
  precorrin-2 + NAD(+) = sirohydrochlorin + NADH + 2 H(+) [RHEA:15613]
